Exchange and demand reactions in Corynebacterium pyruviciproducens ATCC BAA 1742
Subsystem of EMBL GEMs Corynebacterium pyruviciproducens ATCC BAA 1742, a genome-scale metabolic model of Corynebacterium pyruviciproducens ATCC BAA 1742. It holds 122 reactions.

Boundary reactions, extracellular space, both ways: D-Glucose; H2O; H+; 2-Phosphoglycolate; L-Leucine; 3-Oxoadipate; L-Alanine; Chloride; 5-Dehydro-D-gluconate; L-Arabinose; 4-Aminobutanoate; Acetaldehyde; Choline; N-Acetyl-D-mannosamine; Phosphate; Acetyl-cystine-bimane; Ammonium; L-Malate; D-Alanyl-D-alanine; L-Asparagine; D-Alanine; L-Glutamine; Glycine; L-Serine; L-Threonine; Cys-Gly; Maltose; N-Acetyl-D-glucosamine(anhydrous)N-Acetylmuramic acid; Fe3+; L-Lysine; Ornithine; L-Aspartate; Potassium; Beta-Alanine; Bimane; Calcium; Cellulose (n=6 repeating units); N,N'-diacetylchitobiose; Magnesium; Mn2+; Co2+; Zinc; Succinate; Formate; CO2; Cu2+; O2; L-Glutamate; Decanoate (n-C10:0); 2-Dehydro-3-deoxy-D-gluconate; D-Lactate; Deoxyribose; D-Serine; Hexadecanoate (n-C16:0); Ethanolamine; Fe2+; Fe-enterobactin; D-Fructose; Fumarate; Sn-Glycero-3-phosphoethanolamine; D-Gluconate; D Gluconate; Beta-1,3/1,4-glucan (Barley, n=6, Glc beta1->3,4 Glc); Beta-1,3/1,4-glucan (Barley, n=4, Glc beta1->3,4 Glc); Glycerol 3-phosphate; D-Glyceraldehyde; Glycine betaine; Glycolate; Glycerol; Guanine; Hydrogen sulfide; Protoheme; 4-Hydroxyphenylacetate; Hypoxanthine; L-Idonate; L-Isoleucine; Myo-Inositol; L-Lactate; Laminaribiose; Maltoheptaose; Two linked disacharide pentapeptide murein units (uncrosslinked, middle of chain); Two disacharide linked murein units, pentapeptide crosslinked tetrapeptide (A2pm->D-ala) (middle of chain); Two disacharide linked murein units, pentapeptide corsslinked tripeptide (A2pm->A2pm) (middle of chain); Three linked disacharide pentapeptide murein units (uncrosslinked, middle of chain); Three disacharide linked murein units (pentapeptide crosslinked tetrapeptide (A2pm->D-ala) tetrapeptide corsslinked tetrapeptide (A2pm->D-ala)) (middle of chain); Melibiose; L-Methionine; Undecaprenyl-diphospho-N-acetylmuramoyl-(N-acetylglucosamine)-L-ala-D-glu-meso-2,6-diaminopimeloyl-D-ala-D-ala; Undecaprenyl diphosphate; Nicotinate; Nicotinamide; Nitrite; UMP; Nitrate; Undecaprenyl diphosphate galactose-rhamnose-mannose-abequose-acetyl; Octanoate (n-C8:0); Phthiocerol dimycocerosate A (Mtb); Phosphonate; L-Prolinylglycine; L-Valine; Raffinose; Spermidine; Urea; D-Ribose; Salmochelin-S4; D-Sorbitol; Shikimate; Sulfur; Sucrose; Thiamin; Thymine; Trehalose; Uracil; Vanillate; Xanthine; Xylotriose; D-Xylose; Xylobiose.
Boundary reactions, cytosol, leaves the system: 5'-deoxyribose; Lipoate (protein bound); (2R,4S)-2-methyl-2,3,3,4-tetrahydroxytetrahydrofuran; Siroheme.